Glycine biosynthesis in Limnovirga soli

Class: Amino-acid biosynthesis. Proteins placed by automatic annotation (unreviewed entries).

Sub-pathway: glycine from L-serine
Step 1 of 1: glycine hydroxymethyltransferase (EC 2.1.2.1). Genes: glyA (GD597_01645, A0A8J8FFG2)
  (6R)-5,10-methylene-5,6,7,8-tetrahydrofolate + glycine + H2O = (6S)-5,6,7,8-tetrahydrofolate + L-serine [RHEA:15481]
